D-ribose degradation in Fusarium proliferatum ET1

Class: Carbohydrate metabolism. Proteins placed by automatic annotation (unreviewed entries).

Sub-pathway: D-ribose 5-phosphate from beta-D-ribopyranose
Step 2 of 2: ribokinase (EC 2.7.1.15). Genes: FPRO_02493 (A0A1L7V8Y2), FPRO_12202 (A0A1L7W360)
  D-ribose + ATP = D-ribose 5-phosphate + ADP + H(+) [RHEA:13697]
